Pathway: Pantothenate and CoA biosynthesis - Candidatus Viadribacter manganicus
KEGG pathway cbot00770
Organism: Candidatus Viadribacter manganicus (Prokaryotes > Bacteria > Alphaproteobacteria > Viadribacter)
Projected from a reference pathway through KEGG orthologs, so not all of it need apply to this organism.
Class: Metabolism > Metabolism of cofactors and vitamins

Coenzyme A biosynthesis, pantothenate => CoA (module M00120, complete in this genome):
Step 1: Pantothenate => D-4'-Phosphopantothenate. ATP + Pantothenate <=> ADP + D-4'-Phosphopantothenate (R03018, EC 2.7.1.33). Catalysed by type III pantothenate kinase: ATE48_00825.
Step 2: D-4'-Phosphopantothenate => (R)-4'-Phosphopantothenoyl-L-cysteine. CTP + D-4'-Phosphopantothenate + L-Cysteine <=> CMP + Diphosphate + (R)-4'-Phosphopantothenoyl-L-cysteine (R04231, EC 6.3.2.5). Catalysed by phosphopantothenoylcysteine decarboxylase / phosphopantothenate---cysteine ligase: ATE48_10995.
Step 3: (R)-4'-Phosphopantothenoyl-L-cysteine => Pantetheine 4'-phosphate. (R)-4'-Phosphopantothenoyl-L-cysteine <=> Pantetheine 4'-phosphate + CO2 (R03269, EC 4.1.1.36). Catalysed by phosphopantothenoylcysteine decarboxylase / phosphopantothenate---cysteine ligase: ATE48_10995.
Step 4: Pantetheine 4'-phosphate <=> Dephospho-CoA. ATP + Pantetheine 4'-phosphate <=> Diphosphate + Dephospho-CoA (R03035, EC 2.7.7.3). Catalysed by pantetheine-phosphate adenylyltransferase: ATE48_01350.
Step 5: Dephospho-CoA => CoA. ATP + Dephospho-CoA <=> ADP + CoA (R00130, EC 2.7.1.24). Catalysed by dephospho-CoA kinase: ATE48_10360.

Pantothenate biosynthesis, valine/L-aspartate => pantothenate (module M00119, partly present):
Step 1: L-Valine <=> 3-Methyl-2-oxobutanoic acid. L-Valine + 2-Oxoglutarate <=> 3-Methyl-2-oxobutanoic acid + L-Glutamate (R01214, EC 2.6.1.42). Catalysed by branched-chain amino acid aminotransferase: ATE48_10710, ATE48_15085.
Step 2: 3-Methyl-2-oxobutanoic acid => 2-Dehydropantoate. 5,10-Methylenetetrahydrofolate + 3-Methyl-2-oxobutanoic acid + H2O <=> Tetrahydrofolate + 2-Dehydropantoate (R01226, EC 2.1.2.11). Catalysed by 3-methyl-2-oxobutanoate hydroxymethyltransferase: ATE48_02125.
Step 3: 2-Dehydropantoate <=> (R)-Pantoate. Reaction R02472. No gene is listed for this step.
Step 4: New starting compound: L-Aspartate => beta-Alanine. Reaction R00489. No gene is listed for this step.
Step 5: (R)-Pantoate + beta-Alanine => Pantothenate. ATP + (R)-Pantoate + beta-Alanine <=> AMP + Diphosphate + Pantothenate (R02473, EC 6.3.2.1). Catalysed by pantoate--beta-alanine ligase: ATE48_16905.

Further reactions:
3-Aminopropanal => beta-Alanine. 3-Aminopropanal + NAD+ + H2O <=> beta-Alanine + NADH + H+ (R00904, EC 1.2.1.3). Catalysed by aldehyde dehydrogenase (NAD+): ATE48_10815.
Pantetheine 4'-phosphate <=> Dephospho-CoA. Dephospho-CoA + H2O <=> Pantetheine 4'-phosphate + AMP (R03036, EC 3.6.1.9). Catalysed by nucleoside triphosphate diphosphatase: ATE48_00415.
CoA + Apo-[acyl-carrier protein] => Acyl-carrier protein + Adenosine 3',5'-bisphosphate. CoA + Apo-[acyl-carrier protein] <=> Adenosine 3',5'-bisphosphate + Acyl-carrier protein (R01625, EC 2.7.8.7). Catalysed by holo-[acyl-carrier protein] synthase: ATE48_01255.
Pyruvate => (S)-2-Acetolactate. (S)-2-Acetolactate + CO2 <=> 2 Pyruvate (R00226, EC 2.2.1.6). Catalysed by acetolactate synthase I/II/III large subunit: ATE48_08850, ATE48_10740.
(S)-2-Acetolactate => (R)-2,3-Dihydroxy-3-methylbutanoate. (R)-2,3-Dihydroxy-3-methylbutanoate + NADP+ <=> (S)-2-Acetolactate + NADPH + H+ (R04439, EC 1.1.1.86). Catalysed by ketol-acid reductoisomerase: ATE48_10745, ATE48_15780.
(R)-2,3-Dihydroxy-3-methylbutanoate => 3-Methyl-2-oxobutanoic acid. (R)-2,3-Dihydroxy-3-methylbutanoate <=> 3-Methyl-2-oxobutanoic acid + H2O (R04441, EC 4.2.1.9). Catalysed by dihydroxy-acid dehydratase: ATE48_10750.
Pantetheine => Pantetheine 4'-phosphate. ATP + Pantetheine <=> ADP + Pantetheine 4'-phosphate (R02971, EC 2.7.1.33). Catalysed by type III pantothenate kinase: ATE48_00825.
N-((R)-Pantothenoyl)-L-cysteine => (R)-4'-Phosphopantothenoyl-L-cysteine. ATP + N-((R)-Pantothenoyl)-L-cysteine <=> ADP + (R)-4'-Phosphopantothenoyl-L-cysteine (R04391, EC 2.7.1.33). Catalysed by type III pantothenate kinase: ATE48_00825.

Modules complete in this genome:
Coenzyme A biosynthesis, pantothenate => CoA (M00120)
